Iron-sulfur cluster biosynthesis in Hericium alpestre

Class: Cofactor biosynthesis. Proteins placed by automatic annotation (unreviewed entries).

Other members. Genes: EWM64_g3201 (A0A4Z0A3J9)
